A KEGG organism pathway
Organism: Neptunomonas concharum (Prokaryotes > Bacteria > other Gammaproteobacteria > Neptunomonas)
Derived from the reference map by orthology, which does not show that the pathway is active here.

Reaction sequence 1 (genes listed for only part of it):
1) Acetyl-CoA <=> Acetoacetyl-CoA. 2 Acetyl-CoA <=> CoA + Acetoacetyl-CoA (R00238, EC 2.3.1.9). Catalysed by acetyl-CoA C-acetyltransferase: F0U83_05085, F0U83_06955, F0U83_14400, F0U83_15185.
2) Acetoacetyl-CoA + Acetyl-CoA => (S)-3-Hydroxy-3-methylglutaryl-CoA. (S)-3-Hydroxy-3-methylglutaryl-CoA + CoA <=> Acetyl-CoA + H2O + Acetoacetyl-CoA (R01978, EC 2.3.3.10). Catalysed by hydroxymethylglutaryl-CoA synthase: F0U83_11850.
3) (S)-3-Hydroxy-3-methylglutaryl-CoA => Acetoacetate + Acetyl-CoA. (S)-3-Hydroxy-3-methylglutaryl-CoA <=> Acetyl-CoA + Acetoacetate (R01360, EC 4.1.3.4). Catalysed by hydroxymethylglutaryl-CoA lyase: F0U83_06900.
4) Acetoacetate <=> (R)-3-Hydroxybutanoate. (R)-3-Hydroxybutanoate + NAD+ <=> Acetoacetate + NADH + H+ (R01361, EC 1.1.1.30). Catalysed by 3-hydroxybutyrate dehydrogenase: F0U83_14685.
5) From the product of step 3: Acetoacetate => Acetone. Reaction R01366. No gene is listed for this step.

Reaction sequence 2 (genes listed for only part of it):
1) L-Glutamate => 4-Aminobutanoate. Reaction R00261. No gene is listed for this step.
2) 4-Aminobutanoate <=> Succinate semialdehyde. 4-Aminobutanoate + 2-Oxoglutarate <=> Succinate semialdehyde + L-Glutamate (R01648, EC 2.6.1.19). Catalysed by 4-aminobutyrate aminotransferase / (S)-3-amino-2-methylpropionate transaminase / 5-aminovalerate transaminase: gabT (F0U83_07235).
3) Succinate semialdehyde => Succinate. Succinate semialdehyde + NAD+ + H2O <=> Succinate + NADH + H+ (R00713, EC 1.2.1.16). Catalysed by succinate-semialdehyde dehydrogenase / glutarate-semialdehyde dehydrogenase: F0U83_07230. Alternatively: Succinate semialdehyde + NADP+ + H2O <=> Succinate + NADPH + H+ (R00714, EC 1.2.1.16, 1.2.1.79). Catalysed by succinate-semialdehyde dehydrogenase / glutarate-semialdehyde dehydrogenase: F0U83_07230.

Further reactions:
* Acetoacetate <=> Acetoacetyl-CoA. Succinyl-CoA + Acetoacetate <=> Succinate + Acetoacetyl-CoA (R00410, EC 2.8.3.5). Catalysed by 3-oxoacid CoA-transferase subunit A: F0U83_09045; 3-oxoacid CoA-transferase subunit B: F0U83_09050.
* Succinate <=> Fumarate. Quinone + Succinate <=> Hydroquinone + Fumarate (R02164, EC 1.3.5.1). Catalysed by succinate dehydrogenase flavoprotein subunit: F0U83_05655; succinate dehydrogenase iron-sulfur subunit: F0U83_05660; succinate dehydrogenase cytochrome b subunit: sdhC (F0U83_05645); succinate dehydrogenase membrane anchor subunit: sdhD (F0U83_05650).
* Pyruvate => (S)-2-Acetolactate. (S)-2-Acetolactate + CO2 <=> 2 Pyruvate (R00226, EC 2.2.1.6). Catalysed by acetolactate synthase I/II/III large subunit: F0U83_15360; acetolactate synthase I/III small subunit: ilvN (F0U83_15355).
* Pyruvate => Acetyl-CoA. 2 Reduced ferredoxin + Acetyl-CoA + CO2 + 2 H+ <=> 2 Oxidized ferredoxin + Pyruvate + CoA (R01196, EC 1.2.7.1). Catalysed by pyruvate-ferredoxin/flavodoxin oxidoreductase: nifJ (F0U83_00190).
* Butanal => Butanoyl-CoA. Butanal + CoA + NAD+ <=> Butanoyl-CoA + NADH + H+ (R01172, EC 1.2.1.10, 1.2.1.87). Catalysed by acetaldehyde/propanal dehydrogenase: F0U83_03050.
* Crotonoyl-CoA => Butanoyl-CoA. Butanoyl-CoA + NAD+ <=> Crotonoyl-CoA + NADH + H+ (R01171, EC 1.3.1.44). Catalysed by enoyl-[acyl-carrier protein] reductase / trans-2-enoyl-CoA reductase (NAD+): F0U83_08565.
* Crotonoyl-CoA <=> (S)-3-Hydroxybutanoyl-CoA. (S)-3-Hydroxybutanoyl-CoA <=> Crotonoyl-CoA + H2O (R03026, EC 4.2.1.17). Catalysed by enoyl-CoA hydratase: F0U83_08815; 3-hydroxyacyl-CoA dehydrogenase / enoyl-CoA hydratase / 3-hydroxybutyryl-CoA epimerase / enoyl-CoA isomerase: fadB (F0U83_14270).
* (S)-3-Hydroxybutanoyl-CoA <=> Acetoacetyl-CoA. (S)-3-Hydroxybutanoyl-CoA + NAD+ <=> Acetoacetyl-CoA + NADH + H+ (R01975, EC 1.1.1.35). Catalysed by 3-hydroxyacyl-CoA dehydrogenase / enoyl-CoA hydratase / 3-hydroxybutyryl-CoA epimerase / enoyl-CoA isomerase: fadB.
* (S)-3-Hydroxybutanoyl-CoA <=> Acetoacetyl-CoA. (S)-3-Hydroxybutanoyl-CoA + NADP+ <=> Acetoacetyl-CoA + NADPH + H+ (R01976, EC 1.1.1.157). Catalysed by 3-hydroxybutyryl-CoA dehydrogenase: paaC (F0U83_08825).
* (S)-3-Hydroxybutanoyl-CoA <=> (R)-3-Hydroxybutanoyl-CoA (R03276, EC 5.1.2.3). Catalysed by 3-hydroxyacyl-CoA dehydrogenase / enoyl-CoA hydratase / 3-hydroxybutyryl-CoA epimerase / enoyl-CoA isomerase: fadB.
* (R)-3-Hydroxybutanoyl-CoA <=> Acetoacetyl-CoA. (R)-3-Hydroxybutanoyl-CoA + NADP+ <=> Acetoacetyl-CoA + NADPH + H+ (R01977, EC 1.1.1.36). Catalysed by acetoacetyl-CoA reductase: phbB (F0U83_04645), phbB (F0U83_16315).
* (R)-3-Hydroxybutanoyl-CoA <=> Crotonoyl-CoA. (R)-3-Hydroxybutanoyl-CoA <=> Crotonoyl-CoA + H2O (R03027, EC 4.2.1.55). Catalysed by 3-hydroxybutyryl-CoA dehydratase: F0U83_08575, F0U83_16305.
* (R)-3-Hydroxybutanoyl-CoA <=> Poly-beta-hydroxybutyrate. n (R)-3-Hydroxybutanoyl-CoA <=> Poly-beta-hydroxybutyrate + n CoA (R04254, EC 2.3.1.304). Catalysed by poly[(R)-3-hydroxyalkanoate] polymerase subunit PhaC: phaC (F0U83_07590), F0U83_07770, phaC (F0U83_10705); poly[(R)-3-hydroxyalkanoate] polymerase subunit PhaE: F0U83_07595.
* Poly-beta-hydroxybutyrate <=> (R)-3-((R)-3-Hydroxybutanoyloxy)butanoate. Poly-beta-hydroxybutyrate + H2O <=> Poly[(R)-3-hydroxybutanoate]x + (R)-3-((R)-3-Hydroxybutanoyloxy)butanoate (R05118, EC 3.1.1.75). Catalysed by poly(3-hydroxybutyrate) depolymerase: F0U83_14195.
* (R)-3-((R)-3-Hydroxybutanoyloxy)butanoate <=> (R)-3-Hydroxybutanoate. (R)-3-((R)-3-Hydroxybutanoyloxy)butanoate + H2O <=> 2 (R)-3-Hydroxybutanoate (R00048, EC 3.1.1.22). Catalysed by hydroxybutyrate-dimer hydrolase: F0U83_07895.
* Glutaconyl-1-CoA => Crotonoyl-CoA. Glutaconyl-1-CoA <=> Crotonoyl-CoA + CO2 (R03028, EC 1.3.8.6, 7.2.4.5). Catalysed by carboxybiotin decarboxylase: F0U83_02975.

Name of this pathway: Butanoate metabolism - Neptunomonas concharum
KEGG pathway ncu00650
Class: Metabolism > Carbohydrate metabolism
